Tyrosine metabolism - Hydractinia symbiolongicarpus
KEGG pathway hsy00350
Organism: Hydractinia symbiolongicarpus (Eukaryotes > Animals > other Eumetazoa > Cnidarians)
The steps and any description are KEGG's general ones. This genome's genes are matched to them by orthology.
Class: Metabolism > Amino acid metabolism

Tyrosine degradation, tyrosine => homogentisate (module M00044, complete in this genome)
(1) L-Tyrosine <=> 3-(4-Hydroxyphenyl)pyruvate. L-Tyrosine + 2-Oxoglutarate <=> 3-(4-Hydroxyphenyl)pyruvate + L-Glutamate (R00734, EC 2.6.1.1, 2.6.1.5). Catalysed by tyrosine aminotransferase: 130614155; aspartate aminotransferase, cytoplasmic: 130644849, 130645968; aspartate aminotransferase, mitochondrial: 130613700.
(2) 3-(4-Hydroxyphenyl)pyruvate => Homogentisate. 3-(4-Hydroxyphenyl)pyruvate + Oxygen <=> Homogentisate + CO2 (R02521, EC 1.13.11.27). Catalysed by 4-hydroxyphenylpyruvate dioxygenase: 130623328.
(3) Homogentisate => 4-Maleylacetoacetate. Homogentisate + Oxygen <=> 4-Maleylacetoacetate (R02519, EC 1.13.11.5). Catalysed by homogentisate 1,2-dioxygenase: 130645120.
(4) 4-Maleylacetoacetate <=> 4-Fumarylacetoacetate (R03181, EC 5.2.1.2). Catalysed by maleylacetoacetate isomerase: 130656118.
(5) 4-Fumarylacetoacetate => Acetoacetate + Fumarate. Acetoacetate + Fumarate <=> 4-Fumarylacetoacetate + H2O (R01364, EC 3.7.1.2). Catalysed by fumarylacetoacetase: 130641447.

Thyroid hormone biosynthesis, tyrosine => triiodothyronine/thyroxine (module M00043, complete in this genome)
(1) L-Tyrosine => 3-Iodo-L-tyrosine. Hydroiodic acid + 3-Iodo-L-tyrosine <=> Iodine + L-Tyrosine (R03539, EC 1.11.1.8). Catalysed by thyroid peroxidase: 130614431.
(2) 3-Iodo-L-tyrosine => 3,5-Diiodo-L-tyrosine. Hydroiodic acid + 3,5-Diiodo-L-tyrosine <=> 3-Iodo-L-tyrosine + Iodine (R03973, EC 1.11.1.8). Catalysed by thyroid peroxidase: 130614431.
(3) 3,5-Diiodo-L-tyrosine => Triiodothyronine. 3-Iodo-L-tyrosine + 3,5-Diiodo-L-tyrosine + Hydrogen peroxide <=> Triiodothyronine + Dehydroalanine + 2 H2O (R03953, EC 1.11.1.8). Catalysed by thyroid peroxidase: 130614431.
(4) From the product of step 2: 3,5-Diiodo-L-tyrosine => Thyroxine. 2 3,5-Diiodo-L-tyrosine + Hydrogen peroxide <=> Thyroxine + Dehydroalanine + 2 H2O (R03208, EC 1.11.1.8). Catalysed by thyroid peroxidase: 130614431.

Further reactions
- L-Tyrosine => 3,4-Dihydroxy-L-phenylalanine. L-Tyrosine + Oxygen <=> 3,4-Dihydroxy-L-phenylalanine + H2O (R00731, EC 1.14.18.1). Catalysed by tyrosinase: 130639731, 130639757, 130642685, 130642711, 130650855.
- 5,6-Dihydroxyindole => Indole-5,6-quinone. 2 5,6-Dihydroxyindole + Oxygen <=> 2 Indole-5,6-quinone + 2 H2O (R04884, EC 1.14.18.1). Catalysed by tyrosinase: 130639731, 130639757, 130642685, 130642711, 130650855.
- Tyramine => 4-Hydroxyphenylacetaldehyde. Tyramine + H2O + Oxygen <=> 4-Hydroxyphenylacetaldehyde + Ammonia + Hydrogen peroxide (R02382, EC 1.4.3.21, 1.4.3.4). Catalysed by monoamine oxidase: 130644454; primary-amine oxidase: 130646040, 130657474.
- 3-Fumarylpyruvate => Pyruvate + Fumarate. 3-Fumarylpyruvate + H2O <=> Fumarate + Pyruvate (R01085, EC 3.7.1.5). Catalysed by acylpyruvate hydrolase: 130628593.
- L-Tyrosine => Dopaquinone. 3,4-Dihydroxy-L-phenylalanine + L-Tyrosine + Oxygen <=> Dopaquinone + 3,4-Dihydroxy-L-phenylalanine + H2O (R02078, EC 1.14.18.1). Catalysed by tyrosinase: 130639731, 130639757, 130642685, 130642711, 130650855.
- 3-(4-Hydroxyphenyl)pyruvate <=> 2-Hydroxy-3-(4-hydroxyphenyl)propenoate (R03342, EC 5.3.2.1). Catalysed by phenylpyruvate tautomerase: 130624085.
- Dopamine => 3,4-Dihydroxyphenylacetaldehyde. Dopamine + H2O + Oxygen <=> 3,4-Dihydroxyphenylacetaldehyde + Ammonia + Hydrogen peroxide (R04300, EC 1.4.3.21, 1.4.3.4). Catalysed by monoamine oxidase: 130644454; primary-amine oxidase: 130646040, 130657474.
- 3-Methoxytyramine => 3-Methoxy-4-hydroxyphenylacetaldehyde. 3-Methoxytyramine + H2O + Oxygen <=> 3-Methoxy-4-hydroxyphenylacetaldehyde + Hydrogen peroxide + Ammonia (R04890, EC 1.4.3.4). Catalysed by monoamine oxidase: 130644454.
- L-Noradrenaline => 3,4-Dihydroxymandelaldehyde. L-Noradrenaline + H2O + Oxygen <=> 3,4-Dihydroxymandelaldehyde + Ammonia + Hydrogen peroxide (R02532, EC 1.4.3.4). Catalysed by monoamine oxidase: 130644454.
- L-Normetanephrine => 3-Methoxy-4-hydroxyphenylglycolaldehyde. L-Normetanephrine + H2O + Oxygen <=> 3-Methoxy-4-hydroxyphenylglycolaldehyde + Ammonia + Hydrogen peroxide (R04893, EC 1.4.3.4). Catalysed by monoamine oxidase: 130644454.
- L-Adrenaline => 3,4-Dihydroxymandelaldehyde. L-Adrenaline + H2O + Oxygen <=> 3,4-Dihydroxymandelaldehyde + Methylamine + Hydrogen peroxide (R02919, EC 1.4.3.4). Catalysed by monoamine oxidase: 130644454.
- L-Metanephrine => 3-Methoxy-4-hydroxyphenylglycolaldehyde. L-Metanephrine + H2O + Oxygen <=> 3-Methoxy-4-hydroxyphenylglycolaldehyde + Hydrogen peroxide + Methylamine (R04894, EC 1.4.3.4). Catalysed by monoamine oxidase: 130644454.
- 3,4-Dihydroxyphenylethyleneglycol <=> 3,4-Dihydroxymandelaldehyde. 3,4-Dihydroxyphenylethyleneglycol + NAD+ <=> 3,4-Dihydroxymandelaldehyde + NADH + H+ (R04880, EC 1.1.1.1). Catalysed by S-(hydroxymethyl)glutathione dehydrogenase / alcohol dehydrogenase: 130647607.

Compounds on the reference map, across all species
Pyruvate; Succinate; L-Tyrosine; Fumarate; Phenol; Acetoacetate; Succinate semialdehyde; 3,4-Dihydroxy-L-phenylalanine; Tyramine; Hydroquinone; Homogentisate; L-Noradrenaline; 2,5-Dihydroxybenzoate; 4-Hydroxyphenylacetate; L-Adrenaline; 4-Coumarate; Dopaquinone; 4-Maleylacetoacetate; 3,5-Diiodo-L-tyrosine; 4-Fumarylacetoacetate; 3,4-Dihydroxyphenylacetate; 3-(4-Hydroxyphenyl)pyruvate; Maleic acid; L-Dopachrome; Thyroxine; Rosmarinate; Maleylpyruvate; N-Methyltyramine; Triiodothyronine; 3-Fumarylpyruvate; 3-Iodo-L-tyrosine; 2-Oxohept-3-enedioate; 4-Chlorophenylacetate; Dopamine; 4-Hydroxyphenylacetaldehyde; (R)-3-(4-Hydroxyphenyl)lactate; 3,4-Dihydroxyphenylacetaldehyde; 3-(3,4-Dihydroxyphenyl)pyruvate; 5-Carboxy-2-oxohept-3-enedioate; 5,6-Dihydroxyindole-2-carboxylate; 5-Carboxymethyl-2-hydroxymuconate; 3-Amino-3-(4-hydroxyphenyl)propanoate; 2-Hydroxy-5-carboxymethylmuconate semialdehyde; 4-(L-Alanin-3-yl)-2-hydroxy-cis,cis-muconate 6-semialdehyde; 5-(L-Alanin-3-yl)-2-hydroxy-cis,cis-muconate 6-semialdehyde; 4-Hydroxyphenylacetyl-CoA; 2-Hydroxy-3-(4-hydroxyphenyl)propenoate; 3,4-Dihydroxyphenylethyleneglycol; 3,4-Dihydroxymandelaldehyde; 5,6-Dihydroxyindole; Indole-5,6-quinone; 3,4-Dihydroxymandelate; 3-Methoxy-4-hydroxyphenylacetaldehyde; Homovanillate; 3-Methoxy-4-hydroxyphenylglycolaldehyde; 3-Methoxy-4-hydroxymandelate; Gentisate aldehyde; 3-Methoxytyramine; L-Metanephrine; L-Normetanephrine; 3-Hydroxyphenylacetate; 3-Methoxy-4-hydroxyphenylethyleneglycol; 4-Hydroxyphenylacetylglutamic acid; p-Hydroxyphenylacetylglycine; 2-Hydroxyhepta-2,4-dienedioate; 2-Carboxy-2,3-dihydro-5,6-dihydroxyindole; 4-Hydroxyphenylethanol; Salidroside; Stizolobate; Stizolobinate; Hordenine; 2,4-Dihydroxyhept-2-enedioate; 3,4-Dihydroxyphenylpropanoate; Cysteinyldopa; Phaeomelanin; Eumelanin; 5,6-Indolequinone-2-carboxylic acid; (R)-3-(3,4-Dihydroxyphenyl)lactate; Atromentin

Modules complete in this genome
- Thyroid hormone biosynthesis, tyrosine => triiodothyronine/thyroxine (M00043)
- Tyrosine degradation, tyrosine => homogentisate (M00044)

Related pathways
- Citrate cycle (TCA cycle); Phenylalanine metabolism; Phenylalanine, tyrosine and tryptophan biosynthesis; Pyruvate metabolism; Butanoate metabolism
